Pathway: Glycerophospholipid metabolism - Rhizobium ruizarguesonis
KEGG pathway rrg00564
Organism: Rhizobium ruizarguesonis (Prokaryotes > Bacteria > Alphaproteobacteria > Rhizobium)
The steps and any description are KEGG's general ones. This genome's genes are matched to them by orthology.
Class: Metabolism > Lipid metabolism

Phosphatidylcholine (PC) biosynthesis, PE => PC (module M00091, complete in this genome):
(1) Phosphatidylethanolamine => Phosphatidyl-N-methylethanolamine. S-Adenosyl-L-methionine + Phosphatidylethanolamine <=> S-Adenosyl-L-homocysteine + Phosphatidyl-N-methylethanolamine (R02056, EC 2.1.1.17). Catalysed by phosphatidylethanolamine/phosphatidyl-N-methylethanolamine N-methyltransferase: J3P73_01925, J3P73_02670, J3P73_07605, J3P73_30820.
(2) Phosphatidyl-N-methylethanolamine => Phosphatidyl-N-dimethylethanolamine. S-Adenosyl-L-methionine + Phosphatidyl-N-methylethanolamine <=> S-Adenosyl-L-homocysteine + Phosphatidyl-N-dimethylethanolamine (R03424, EC 2.1.1.71). Catalysed by phosphatidylethanolamine/phosphatidyl-N-methylethanolamine N-methyltransferase: J3P73_01925, J3P73_02670, J3P73_07605, J3P73_30820.
(3) Phosphatidyl-N-dimethylethanolamine => Phosphatidylcholine. S-Adenosyl-L-methionine + Phosphatidyl-N-dimethylethanolamine <=> S-Adenosyl-L-homocysteine + Phosphatidylcholine (R01320, EC 2.1.1.71). Catalysed by phosphatidylethanolamine/phosphatidyl-N-methylethanolamine N-methyltransferase: J3P73_01925, J3P73_02670, J3P73_07605, J3P73_30820.

Phosphatidylethanolamine (PE) biosynthesis, PA => PS => PE (module M00093, complete in this genome):
(1) Phosphatidate => CDP-diacylglycerol. CTP + Phosphatidate <=> Diphosphate + CDP-diacylglycerol (R01799, EC 2.7.7.41). Catalysed by phosphatidate cytidylyltransferase: J3P73_11435, J3P73_32975.
(2) CDP-diacylglycerol => Phosphatidylserine. CDP-diacylglycerol + L-Serine <=> CMP + Phosphatidylserine (R01800, EC 2.7.8.8). Catalysed by CDP-diacylglycerol---serine O-phosphatidyltransferase: pssA (J3P73_08615).
(3) Phosphatidylserine => Phosphatidylethanolamine. Phosphatidylserine <=> Phosphatidylethanolamine + CO2 (R02055, EC 4.1.1.65). Catalysed by phosphatidylserine decarboxylase: J3P73_08620.

Further reactions:
  Phosphatidylcholine => Phosphatidate. Phosphatidylcholine + H2O <=> Phosphatidate + Choline (R01310, EC 3.1.4.4). Catalysed by phospholipase D1/2: J3P73_27680.
  1,2-Diacyl-sn-glycerol => Phosphatidate. ATP + 1,2-Diacyl-sn-glycerol <=> ADP + Phosphatidate (R02240, EC 2.7.1.107). Catalysed by diacylglycerol kinase (ATP): J3P73_14175.
  1,2-Diacyl-sn-glycerol => Diacylglycerylhomoserine. 1,2-Diacyl-sn-glycerol + S-Adenosyl-L-methionine <=> Diacylglycerylhomoserine + 5'-Methylthioadenosine (R09072). Catalysed by S-adenosylmethionine-diacylglycerol 3-amino-3-carboxypropyl transferase: J3P73_16995.
  Diacylglycerylhomoserine => Diacylglyceryl-N,N,N-trimethylhomoserine. Diacylglycerylhomoserine + 3 S-Adenosyl-L-methionine <=> Diacylglyceryl-N,N,N-trimethylhomoserine + 3 S-Adenosyl-L-homocysteine (R09073). Catalysed by S-adenosylmethionine-diacylgycerolhomoserine-N-methlytransferase: J3P73_17000.
  sn-Glycero-3-phosphocholine => sn-Glycerol 3-phosphate + Choline. sn-Glycero-3-phosphocholine + H2O <=> Choline + sn-Glycerol 3-phosphate (R01030, EC 3.1.4.46). Catalysed by glycerophosphoryl diester phosphodiesterase: J3P73_07255, J3P73_32695, J3P73_35450.
  sn-Glycerol 3-phosphate <=> Glycerone phosphate. sn-Glycerol 3-phosphate + NAD+ <=> Glycerone phosphate + NADH + H+ (R00842, EC 1.1.1.94). Catalysed by glycerol-3-phosphate dehydrogenase (NAD(P)+): J3P73_23210.
  1-Acyl-sn-glycerol 3-phosphate => Phosphatidate. Phosphatidate + CoA <=> 1-Acyl-sn-glycerol 3-phosphate + Acyl-CoA (R02241, EC 2.3.1.51). Catalysed by 1-acyl-sn-glycerol-3-phosphate acyltransferase: J3P73_22440.
  sn-Glycerol 3-phosphate <=> Glycerone phosphate. sn-Glycerol 3-phosphate + NADP+ <=> Glycerone phosphate + NADPH + H+ (R00844, EC 1.1.1.94). Catalysed by glycerol-3-phosphate dehydrogenase (NAD(P)+): J3P73_23210.
  sn-Glycerol 3-phosphate <=> Glycerone phosphate. sn-Glycerol 3-phosphate + FAD <=> Glycerone phosphate + FADH2 (R00848, EC 1.1.5.3). Catalysed by glycerol-3-phosphate dehydrogenase: J3P73_24945, glpD (J3P73_33275).
  sn-Glycerol 3-phosphate => 1-Acyl-sn-glycerol 3-phosphate. Acyl phosphate + sn-Glycerol 3-phosphate <=> 1-Acyl-sn-glycerol 3-phosphate + Orthophosphate (R12241, EC 2.3.1.275). Catalysed by acyl phosphate:glycerol-3-phosphate acyltransferase: plsY (J3P73_09725).
  Phosphatidylethanolamine => Phosphatidate. Phosphatidylethanolamine + H2O <=> Ethanolamine + Phosphatidate (R02051, EC 3.1.4.4). Catalysed by phospholipase D1/2: J3P73_27680.
  Ethanolamine <=> Acetaldehyde. Ethanolamine <=> Acetaldehyde + Ammonia (R00749, EC 4.3.1.7). Catalysed by ethanolamine ammonia-lyase large subunit: J3P73_22595; ethanolamine ammonia-lyase small subunit: eutC (J3P73_22600).
  sn-Glycero-3-phosphoethanolamine => Ethanolamine + sn-Glycerol 3-phosphate. sn-Glycero-3-phosphoethanolamine + H2O <=> Ethanolamine + sn-Glycerol 3-phosphate (R01470, EC 3.1.4.46). Catalysed by glycerophosphoryl diester phosphodiesterase: J3P73_07255, J3P73_32695, J3P73_35450.
  2-Acyl-sn-glycero-3-phosphoethanolamine => Phosphatidylethanolamine. Acyl-[acyl-carrier protein] + 2-Acyl-sn-glycero-3-phosphoethanolamine <=> Acyl-carrier protein + Phosphatidylethanolamine (R04864, EC 2.3.1.40). Catalysed by acyl-[acyl-carrier-protein]-phospholipid O-acyltransferase / long-chain-fatty-acid--[acyl-carrier-protein] ligase: J3P73_06190.
  CDP-diacylglycerol => Phosphatidylglycerophosphate. CDP-diacylglycerol + sn-Glycerol 3-phosphate <=> CMP + Phosphatidylglycerophosphate (R01801, EC 2.7.8.5). Catalysed by CDP-diacylglycerol---glycerol-3-phosphate 3-phosphatidyltransferase: pgsA (J3P73_08890).
  CDP-diacylglycerol + Phosphatidylglycerol => Cardiolipin. Phosphatidylglycerol + CDP-diacylglycerol <=> Cardiolipin + CMP (R02030, EC 2.7.8.41). Catalysed by cardiolipin synthase (CMP-forming): pgsA.
  Phosphatidylglycerol => Cardiolipin. 2 Phosphatidylglycerol <=> Cardiolipin + Glycerol (R07390, EC 2.7.8.-). Catalysed by cardiolipin synthase A/B: J3P73_29770.
  CDP-diacylglycerol => Phosphatidylcholine. CDP-diacylglycerol + Choline <=> CMP + Phosphatidylcholine (R05794, EC 2.7.8.24). Catalysed by phosphatidylcholine synthase: pcs (J3P73_12080).

Other genes on the map:
  J3P73_21145: alpha/beta hydrolase [K01048; EC 3.1.1.5]

Modules complete in this genome:
  Phosphatidylcholine (PC) biosynthesis, PE => PC (M00091)
  Phosphatidylethanolamine (PE) biosynthesis, PA => PS => PE (M00093)
